A KEGG organism pathway
Organism: Rhizobium indigoferae (Prokaryotes > Bacteria > Alphaproteobacteria > Rhizobium)
Derived from the reference map by orthology, which does not show that the pathway is active here.
Only part of this genome's gene assignments is listed here.

## Genes
  U5G49_003870: glycoside hydrolase family 2 protein [K01190; EC 3.2.1.23]
  U5G49_000135: glycoside hydrolase family 2 protein [K01192; EC 3.2.1.25]
  U5G49_002341: glycoside hydrolase family 2 protein [K01192; EC 3.2.1.25]
  U5G49_004236: glycoside hydrolase family 2 protein [K01192; EC 3.2.1.25]
  U5G49_003844: family 20 glycosylhydrolase [K12373; EC 3.2.1.52]

Name of this pathway: Other glycan degradation - Rhizobium indigoferae
KEGG pathway rif00511
Class: Metabolism > Glycan biosynthesis and metabolism
